# RNA biosynthesis > DNA-dependent RNA polymerase (Pol) complexes > Pol V catalytic components

Organism: Glycine max
Source: MapMan bin assignment (PLAZA 5.0)

RNA biosynthesis > DNA-dependent RNA polymerase (Pol) complexes > Pol V catalytic components > subunit 1 (2):
LOC100785844, LOC100801412

RNA biosynthesis > DNA-dependent RNA polymerase (Pol) complexes > Pol V catalytic components > subunit 2 (2):
- LOC100779425 (DNA-directed RNA polymerases IV and V subunit 2)
- LOC100815934 (DNA-directed RNA polymerases IV and V subunit 2)

Identifier: 15.1.5
Parent bin: RNA biosynthesis > DNA-dependent RNA polymerase (Pol) complexes
Child terms with annotated genes: RNA biosynthesis > DNA-dependent RNA polymerase (Pol) complexes > Pol V catalytic components > subunit 1 (2); RNA biosynthesis > DNA-dependent RNA polymerase (Pol) complexes > Pol V catalytic components > subunit 2 (2)
